L-valine degradation in Atta cephalotes

Class: Amino-acid degradation. Proteins placed by automatic annotation (unreviewed entries).

Member: 3-hydroxyisobutyrate dehydrogenase (EC 1.1.1.31). Genes: 105623652 (A0A158NSB4)
  3-hydroxy-2-methylpropanoate + NAD(+) = 2-methyl-3-oxopropanoate + NADH + H(+) [RHEA:17681]
Member: 3-hydroxyisobutyryl-CoA hydrolase (EC 3.1.2.4). Genes: 105620513 (A0A158NIN6), 105620520 (A0A158NIP4), 105620595 (A0A158NIW7), 105620602 (A0A158NIX5), 105625490 (A0A158NXF0)
  3-hydroxy-2-methylpropanoyl-CoA + H2O = 3-hydroxy-2-methylpropanoate + CoA + H(+) [RHEA:20888]
